Phosphatidylinositol signaling system - Diabrotica virgifera virgifera (western corn rootworm)
KEGG pathway dvv04070
Organism: Diabrotica virgifera virgifera (western corn rootworm) (Eukaryotes > Animals > Insects > Coleoptera)
Derived from the reference map by orthology, which does not show that the pathway is active here.
Class: Environmental Information Processing > Signal transduction

## Reactions
- 1D-myo-Inositol 3-phosphate => myo-Inositol. 1D-myo-Inositol 3-phosphate + H2O <=> myo-Inositol + Orthophosphate (R01187, EC 3.1.3.25). Catalysed by myo-inositol-1(or 4)-monophosphatase: 114325619, 114331963.
- myo-Inositol + CDP-diacylglycerol => 1-Phosphatidyl-D-myo-inositol. CDP-diacylglycerol + myo-Inositol <=> CMP + 1-Phosphatidyl-D-myo-inositol (R01802, EC 2.7.8.11). Catalysed by CDP-diacylglycerol--inositol 3-phosphatidyltransferase: 114328686, 126882385.
- 1-Phosphatidyl-D-myo-inositol => 1,2-Diacyl-sn-glycerol + Inositol 1-phosphate. 1-Phosphatidyl-D-myo-inositol + H2O <=> Inositol 1-phosphate + 1,2-Diacyl-sn-glycerol (R03332, EC 3.1.4.11). Catalysed by phosphatidylinositol phospholipase C, gamma-1: sl (126891888); phosphatidylinositol phospholipase C, beta: Plc21C (114338442), norpA (114349507); phosphatidylinositol phospholipase C, epsilon: 126884758.
- Inositol 1-phosphate => myo-Inositol. Inositol 1-phosphate + H2O <=> myo-Inositol + Orthophosphate (R01185, EC 3.1.3.25). Catalysed by myo-inositol-1(or 4)-monophosphatase: 114325619, 114331963.
- 1,2-Diacyl-sn-glycerol => Phosphatidate. ATP + 1,2-Diacyl-sn-glycerol <=> ADP + Phosphatidate (R02240, EC 2.7.1.107). Catalysed by diacylglycerol kinase (ATP): Dgk (114331137), rdgA (114332203), 114336460, 126886270, Dgkepsilon (126888184).
- Phosphatidate => CDP-diacylglycerol. CTP + Phosphatidate <=> Diphosphate + CDP-diacylglycerol (R01799, EC 2.7.7.41). Catalysed by phosphatidate cytidylyltransferase: 114337361, Gr83 (114345870).
- 1-Phosphatidyl-D-myo-inositol => 1-Phosphatidyl-1D-myo-inositol 4-phosphate. ATP + 1-Phosphatidyl-D-myo-inositol <=> ADP + 1-Phosphatidyl-1D-myo-inositol 4-phosphate (R03361, EC 2.7.1.67). Catalysed by phosphatidylinositol 4-kinase A: Pi4KIIIalpha (114343580); phosphatidylinositol 4-kinase type 2: Pi4KIIalpha (126878913); phosphatidylinositol 4-kinase B: fwd (114335571).
- 1-Phosphatidyl-1D-myo-inositol 4-phosphate => 1-Phosphatidyl-D-myo-inositol 4,5-bisphosphate. ATP + 1-Phosphatidyl-1D-myo-inositol 4-phosphate <=> ADP + 1-Phosphatidyl-D-myo-inositol 4,5-bisphosphate (R03469, EC 2.7.1.68). Catalysed by 1-phosphatidylinositol-4-phosphate 5-kinase: PIP5K59B (126883476).
- 1-Phosphatidyl-D-myo-inositol 4,5-bisphosphate => D-myo-Inositol 1,4,5-trisphosphate + 1,2-Diacyl-sn-glycerol. 1-Phosphatidyl-D-myo-inositol 4,5-bisphosphate + H2O <=> D-myo-Inositol 1,4,5-trisphosphate + 1,2-Diacyl-sn-glycerol (R03435, EC 3.1.4.11). Catalysed by phosphatidylinositol phospholipase C, gamma-1: sl; phosphatidylinositol phospholipase C, beta: Plc21C, norpA; phosphatidylinositol phospholipase C, epsilon: 126884758.
- D-myo-Inositol 1,4,5-trisphosphate => 1D-myo-Inositol 1,4-bisphosphate. D-myo-Inositol 1,4,5-trisphosphate + H2O <=> 1D-myo-Inositol 1,4-bisphosphate + Orthophosphate (R03394, EC 3.1.3.56). Catalysed by inositol polyphosphate 5-phosphatase INPP5A: 5PtaseI (114334622).
- 1D-myo-Inositol 1,4-bisphosphate => myo-Inositol 4-phosphate. 1D-myo-Inositol 1,3,4-trisphosphate + H2O <=> D-myo-Inositol 3,4-bisphosphate + Orthophosphate (R03427, EC 3.1.3.57). Catalysed by inositol polyphosphate 1-phosphatase: Ipp (126887423).
- myo-Inositol 4-phosphate => myo-Inositol. myo-Inositol 4-phosphate + H2O <=> myo-Inositol + Orthophosphate (R01186, EC 3.1.3.25). Catalysed by myo-inositol-1(or 4)-monophosphatase: 114325619, 114331963.
- D-myo-Inositol 1,4,5-trisphosphate => 1D-myo-Inositol 1,3,4,5-tetrakisphosphate. ATP + D-myo-Inositol 1,4,5-trisphosphate <=> ADP + 1D-myo-Inositol 1,3,4,5-tetrakisphosphate (R03433, EC 2.7.1.127). Catalysed by 1D-myo-inositol-triphosphate 3-kinase: IP3K2 (114334761), IP3K1 (126887786).
- 1D-myo-Inositol 1,3,4,5-tetrakisphosphate => 1D-myo-Inositol 1,3,4-trisphosphate. 1D-myo-Inositol 1,3,4,5-tetrakisphosphate + H2O <=> 1D-myo-Inositol 1,3,4-trisphosphate + Orthophosphate (R03430, EC 3.1.3.56). Catalysed by inositol polyphosphate 5-phosphatase INPP5A: 5PtaseI.
- 1D-myo-Inositol 1,3,4-trisphosphate => D-myo-Inositol 3,4-bisphosphate. 1D-myo-Inositol 1,4-bisphosphate + H2O <=> myo-Inositol 4-phosphate + Orthophosphate (R03393, EC 3.1.3.57). Catalysed by inositol polyphosphate 1-phosphatase: Ipp.
- 1D-myo-Inositol 1,3,4-trisphosphate => 1D-myo-Inositol 1,3,4,6-tetrakisphosphate. ATP + 1D-myo-Inositol 1,3,4-trisphosphate <=> ADP + 1D-myo-Inositol 1,3,4,6-tetrakisphosphate (R03429, EC 2.7.1.159). Catalysed by inositol-1,3,4-trisphosphate 5/6-kinase / inositol-tetrakisphosphate 1-kinase: 114327223.
- 1D-myo-Inositol 1,3,4,6-tetrakisphosphate => 1D-myo-Inositol 1,3,4,5,6-pentakisphosphate. ATP + 1D-myo-Inositol 1,3,4,6-tetrakisphosphate <=> ADP + 1D-myo-Inositol 1,3,4,5,6-pentakisphosphate (R03478, EC 2.7.1.140). Catalysed by inositol-polyphosphate multikinase: Ipk2 (126887846).
- Phytic acid => 1-Diphosinositol pentakisphosphate. ATP + Phytic acid <=> ADP + 1-Diphosinositol pentakisphosphate (R05799, EC 2.7.4.24). Catalysed by inositol-hexakisphosphate/diphosphoinositol-pentakisphosphate 1-kinase: l(1)G0196 (114326158).
- 1-Diphosinositol pentakisphosphate => 1D-myo-Inositol 1,5-bis(diphosphate) 2,3,4,6-tetrakisphosphate. ATP + 1-Diphosinositol pentakisphosphate <=> ADP + 1D-myo-Inositol 1,5-bis(diphosphate) 2,3,4,6-tetrakisphosphate (R10548, EC 2.7.4.21). Catalysed by inositol-hexakisphosphate 5-kinase: Ip6k (126881397).
- Phytic acid => 5-PP-InsP5. ATP + Phytic acid <=> ADP + 5-PP-InsP5 (R09087, EC 2.7.4.21). Catalysed by inositol-hexakisphosphate 5-kinase: Ip6k.
- 5-PP-InsP5 => 1D-myo-Inositol 1,5-bis(diphosphate) 2,3,4,6-tetrakisphosphate. ATP + 5-PP-InsP5 <=> ADP + 1D-myo-Inositol 1,5-bis(diphosphate) 2,3,4,6-tetrakisphosphate (R08964, EC 2.7.4.24). Catalysed by inositol-hexakisphosphate/diphosphoinositol-pentakisphosphate 1-kinase: l(1)G0196.
- 1D-myo-Inositol 1,3,4-trisphosphate => D-myo-Inositol 1,3-bisphosphate. 1D-myo-Inositol 1,3,4-trisphosphate + H2O <=> D-myo-Inositol 1,3-bisphosphate + Orthophosphate (R10950, EC 3.1.3.66). Catalysed by inositol polyphosphate-4-phosphatase: 126886731.
- 1D-myo-Inositol 1,3,4,5-tetrakisphosphate => 1D-myo-Inositol 1,3,4,5,6-pentakisphosphate. ATP + 1D-myo-Inositol 1,3,4,5-tetrakisphosphate <=> ADP + 1D-myo-Inositol 1,3,4,5,6-pentakisphosphate (R10953, EC 2.7.1.151). Catalysed by inositol-polyphosphate multikinase: Ipk2.
- D-myo-Inositol 1,4,5-trisphosphate => 1D-myo-Inositol 1,4,5,6-tetrakisphosphate. ATP + D-myo-Inositol 1,4,5-trisphosphate <=> ADP + 1D-myo-Inositol 1,4,5,6-tetrakisphosphate (R05800, EC 2.7.1.151). Catalysed by inositol-polyphosphate multikinase: Ipk2.
- 1D-myo-Inositol 1,4,5,6-tetrakisphosphate => 1D-myo-Inositol 1,3,4,5,6-pentakisphosphate. ATP + 1D-myo-Inositol 1,4,5,6-tetrakisphosphate <=> ADP + 1D-myo-Inositol 1,3,4,5,6-pentakisphosphate (R05801, EC 2.7.1.151). Catalysed by inositol-polyphosphate multikinase: Ipk2.
- 1-Phosphatidyl-D-myo-inositol 4,5-bisphosphate => 1-Phosphatidyl-1D-myo-inositol 4-phosphate. 1-Phosphatidyl-D-myo-inositol 4,5-bisphosphate + H2O <=> 1-Phosphatidyl-1D-myo-inositol 4-phosphate + Orthophosphate (R04404, EC 3.1.3.36). Catalysed by inositol polyphosphate 5-phosphatase INPP5B/F: Ocrl (126879592); inositol polyphosphate 5-phosphatase INPP5E: 114334503; synaptojanin: 126878688.
- 1-Phosphatidyl-1D-myo-inositol 4-phosphate => 1-Phosphatidyl-1D-myo-inositol 3,4-bisphosphate. ATP + 1-Phosphatidyl-1D-myo-inositol 4-phosphate <=> ADP + 1-Phosphatidyl-1D-myo-inositol 3,4-bisphosphate (R05795, EC 2.7.1.154). Catalysed by phosphatidylinositol-4-phosphate 3-kinase: Pi3K68D (114325900); phosphoinositide-3-kinase regulatory subunit alpha/beta/delta: 114340898.
- 1-Phosphatidyl-1D-myo-inositol 3,4-bisphosphate => 1-Phosphatidyl-1D-myo-inositol 3-phosphate. D-myo-Inositol 3,4-bisphosphate + H2O <=> 1D-myo-Inositol 3-phosphate + Orthophosphate (R04372, EC 3.1.3.66). Catalysed by inositol polyphosphate-4-phosphatase: 126886731.
- 1-Phosphatidyl-1D-myo-inositol 3-phosphate => 1-Phosphatidyl-D-myo-inositol. 1-Phosphatidyl-1D-myo-inositol 3-phosphate + H2O <=> 1-Phosphatidyl-D-myo-inositol + Orthophosphate (R03363, EC 3.1.3.67). Catalysed by phosphatidylinositol-3,4,5-trisphosphate 3-phosphatase and dual-specificity protein phosphatase PTEN: Pten (114332953).
- 1-Phosphatidyl-D-myo-inositol => 1-Phosphatidyl-1D-myo-inositol 3-phosphate. ATP + 1-Phosphatidyl-D-myo-inositol <=> ADP + 1-Phosphatidyl-1D-myo-inositol 3-phosphate (R03362, EC 2.7.1.137, 2.7.1.154). Catalysed by phosphatidylinositol 3-kinase: Pi3K59F (114326907); phosphatidylinositol-4-phosphate 3-kinase: Pi3K68D; phosphoinositide-3-kinase regulatory subunit alpha/beta/delta: 114340898.
- 1-Phosphatidyl-1D-myo-inositol 3-phosphate => 1-Phosphatidyl-1D-myo-inositol 3,5-bisphosphate. ATP + 1-Phosphatidyl-1D-myo-inositol 3-phosphate <=> ADP + 1-Phosphatidyl-1D-myo-inositol 3,5-bisphosphate (R05802, EC 2.7.1.150). Catalysed by 1-phosphatidylinositol-3-phosphate 5-kinase: 126885728.
- 1-Phosphatidyl-1D-myo-inositol 3,5-bisphosphate => 1-Phosphatidyl-1D-myo-inositol 5-phosphate. 1-Phosphatidyl-1D-myo-inositol 3,5-bisphosphate + H2O <=> 1-Phosphatidyl-1D-myo-inositol 5-phosphate + Orthophosphate (R10928, EC 3.1.3.95). Catalysed by myotubularin-related protein 1/2: mtm (126884826); myotubularin-related protein 3/4: 126882269; myotubularin-related protein 6/7/8: Mtmr6 (114349040).
- 1-Phosphatidyl-1D-myo-inositol 5-phosphate => 1-Phosphatidyl-D-myo-inositol 4,5-bisphosphate. ATP + 1-Phosphatidyl-1D-myo-inositol 5-phosphate <=> ADP + 1-Phosphatidyl-D-myo-inositol 4,5-bisphosphate (R05803, EC 2.7.1.149). Catalysed by 1-phosphatidylinositol-5-phosphate 4-kinase: PIP4K (114328280).
- 1-Phosphatidyl-D-myo-inositol 4,5-bisphosphate => Phosphatidylinositol-3,4,5-trisphosphate. ATP + 1-Phosphatidyl-D-myo-inositol 4,5-bisphosphate <=> ADP + Phosphatidylinositol-3,4,5-trisphosphate (R04545, EC 2.7.1.153). Catalysed by phosphatidylinositol-4,5-bisphosphate 3-kinase catalytic subunit alpha/beta/delta: Pi3K92E (114344837); phosphoinositide-3-kinase regulatory subunit alpha/beta/delta: 114340898.
- Phosphatidylinositol-3,4,5-trisphosphate => 1-Phosphatidyl-D-myo-inositol 4,5-bisphosphate. Phosphatidylinositol-3,4,5-trisphosphate + H2O <=> 1-Phosphatidyl-D-myo-inositol 4,5-bisphosphate + Orthophosphate (R04513, EC 3.1.3.67). Catalysed by phosphatidylinositol-3,4,5-trisphosphate 3-phosphatase and dual-specificity protein phosphatase PTEN: Pten.
- 1-Phosphatidyl-D-myo-inositol 4,5-bisphosphate => 1-Phosphatidyl-1D-myo-inositol 5-phosphate. 1-Phosphatidyl-D-myo-inositol 4,5-bisphosphate + H2O <=> 1-Phosphatidyl-1D-myo-inositol 5-phosphate + Orthophosphate (R08981, EC 3.1.3.78). Catalysed by phosphatidylinositol-4,5-bisphosphate 4-phosphatase: 114341282.
- Phosphatidylinositol-3,4,5-trisphosphate => 1-Phosphatidyl-1D-myo-inositol 3,4-bisphosphate. Phosphatidylinositol-3,4,5-trisphosphate + H2O <=> 1-Phosphatidyl-1D-myo-inositol 3,4-bisphosphate + Orthophosphate (R09827, EC 3.1.3.36). Catalysed by inositol polyphosphate 5-phosphatase INPP5B/F: Ocrl; inositol polyphosphate 5-phosphatase INPP5E: 114334503; synaptojanin: 126878688.
- 1-Phosphatidyl-1D-myo-inositol 4-phosphate => 1,2-Diacyl-sn-glycerol + 1D-myo-Inositol 1,4-bisphosphate. 1-Phosphatidyl-1D-myo-inositol 4-phosphate + H2O <=> 1D-myo-Inositol 1,4-bisphosphate + 1,2-Diacyl-sn-glycerol (R10952, EC 3.1.4.11). Catalysed by phosphatidylinositol phospholipase C, gamma-1: sl; phosphatidylinositol phospholipase C, beta: Plc21C, norpA; phosphatidylinositol phospholipase C, epsilon: 126884758.
- 1-Phosphatidyl-1D-myo-inositol 4-phosphate => 1-Phosphatidyl-D-myo-inositol. 1-Phosphatidyl-1D-myo-inositol 4-phosphate + H2O <=> 1-Phosphatidyl-D-myo-inositol + Orthophosphate (R11680, EC 3.1.3.-). Catalysed by phosphatidylinositol 4-phosphatase: 114349463; phosphatidylinositol 4-phosphatase: sp3 (114343019).
- 1-Phosphatidyl-D-myo-inositol => 1-Phosphatidyl-1D-myo-inositol 5-phosphate. ATP + 1-Phosphatidyl-D-myo-inositol <=> ADP + 1-Phosphatidyl-1D-myo-inositol 5-phosphate (R10951, EC 2.7.1.150). Catalysed by 1-phosphatidylinositol-3-phosphate 5-kinase: 126885728.

## Other genes on the map
- 114337277: putative inositol monophosphatase 3 [K15759; EC 3.1.3.7]
- Itpr (114335612): inositol 1,4,5-trisphosphate receptor isoform X1 [K04958]
- Pkc53E (114331071): protein kinase C, brain isozyme [K02677; EC 2.7.11.13]
- Eip63F-1 (114325666): calcium-binding protein E63-1 [K02183]
- 114330235: neo-calmodulin-like [K02183]
- 114330287: uncharacterized protein LOC114330287 [K02183]
- 114334743: calmodulin-beta-like [K02183]
- 114335197: calmodulin-like [K02183]
- 114338273: calmodulin-alpha isoform X1 [K02183]
- 114339954: uncharacterized protein LOC114339954 [K02183]
- 126880010: neo-calmodulin-like isoform X1 [K02183]
- 126887487: calmodulin-like isoform X1 [K02183]
